Lipid A biosynthesis in Leptolyngbya boryana IAM M-101

Genome GCF_002142475.1 (Cyanobacteriota); 6 of 9 orthologous groups present.

- LpxA, Acyl-[acyl carrier protein]--UDP-N-acetylglucosamine O-acyltransferase (COG1043; EC 2.3.1.129): LBWT_RS05840 (WP_017290208.1, 268 aa)
  a (3R)-hydroxyacyl-[ACP] + UDP-N-acetyl-alpha-D-glucosamine = a UDP-3-O-[(3R)-3-hydroxyacyl]-N-acetyl-alpha-D-glucosamine + holo-[ACP]
- LpxC, UDP-3-O-acyl-N-acetylglucosamine deacetylase (COG0774; EC 3.5.1.108): LBWT_RS05830 (WP_017290210.1, 290 aa)
  a UDP-3-O-[(3R)-3-hydroxyacyl]-N-acetyl-alpha-D-glucosamine + H2O = a UDP-3-O-[(3R)-3-hydroxyacyl]-alpha-D-glucosamine + acetate
- LpxD, UDP-3-O-[3-hydroxymyristoyl] glucosamine N-acyltransferase (COG1044; EC 2.3.1.191): LBWT_RS05300 (WP_017290318.1, 347 aa), LBWT_RS12635 (WP_017288811.1, 215 aa)
  a UDP-3-O-[(3R)-3-hydroxyacyl]-alpha-D-glucosamine + a (3R)-hydroxyacyl-[ACP] = a UDP-2-N,3-O-bis[(3R)-3-hydroxyacyl]-alpha-D-glucosamine + holo-[ACP] + H(+)
- LpxB, Lipid A disaccharide synthetase (COG0763; EC 2.4.1.182): LBWT_RS02230 (WP_017290947.1, 410 aa), LBWT_RS05845 (WP_036046524.1, 386 aa)
  a lipid X + a UDP-2-N,3-O-bis[(3R)-3-hydroxyacyl]-alpha-D-glucosamine = a lipid A disaccharide + UDP + H(+)
- KdsA, 3-deoxy-D-manno-octulosonic acid (KDO) 8-phosphate synthase (COG2877; EC 2.5.1.55): LBWT_RS27620 (WP_017285629.1, 280 aa)
  D-arabinose 5-phosphate + phosphoenolpyruvate + H2O = 3-deoxy-alpha-D-manno-2-octulosonate-8-phosphate + phosphate
- KdsB, CMP-2-keto-3-deoxyoctulosonic acid synthetase (COG1212; EC 2.7.7.38): LBWT_RS27605 (WP_017285633.1, 244 aa)
  3-deoxy-alpha-D-manno-oct-2-ulosonate + CTP = CMP-3-deoxy-beta-D-manno-octulosonate + diphosphate
Not found in this genome: LpxK (COG1663), KdtA (COG1519), LpxP (COG1560)
